# Oxidative phosphorylation - Cupriavidus cauae
KEGG pathway ccax00190
Organism: Cupriavidus cauae (Prokaryotes > Bacteria > Betaproteobacteria > Cupriavidus)
Projected from a reference pathway through KEGG orthologs, so not all of it need apply to this organism.
Class: Metabolism > Energy metabolism

[Reactions]
* Succinate + Quinone => Fumarate + Hydroquinone. Quinone + Succinate <=> Hydroquinone + Fumarate (R02164, EC 1.3.5.1). Catalysed by succinate dehydrogenase flavoprotein subunit: sdhA (KZ686_14265); succinate dehydrogenase iron-sulfur subunit: KZ686_14260; succinate dehydrogenase cytochrome b subunit: sdhC (KZ686_14275); succinate dehydrogenase membrane anchor subunit: sdhD (KZ686_14270); succinate dehydrogenase flavoprotein subunit: KZ686_24275; succinate dehydrogenase iron-sulfur subunit: KZ686_24260; succinate dehydrogenase subunit C: KZ686_24265; succinate dehydrogenase subunit D: KZ686_24270.
* Ubiquinone + NADH + H+ => Ubiquinol + NAD+. Ubiquinone + NADH + H+ + 4 H+ <=> Ubiquinol + NAD+ + 4 H+ (R11945, EC 7.1.1.2). Catalysed by NADH-quinone oxidoreductase subunit A: KZ686_08610; NADH-quinone oxidoreductase subunit B: KZ686_08615; NADH-quinone oxidoreductase subunit C: KZ686_08620; NADH-quinone oxidoreductase subunit D: KZ686_08625; NADH-quinone oxidoreductase subunit E: nuoE (KZ686_08630); NADH-quinone oxidoreductase subunit F: nuoF (KZ686_08635); NADH-quinone oxidoreductase subunit G: nuoG (KZ686_08640); NADH-quinone oxidoreductase subunit H: nuoH (KZ686_08645); NADH-quinone oxidoreductase subunit I: nuoI (KZ686_08650); NADH-quinone oxidoreductase subunit J: KZ686_08655; NADH-quinone oxidoreductase subunit K: nuoK (KZ686_08660); NADH-quinone oxidoreductase subunit L: nuoL (KZ686_08665); NADH-quinone oxidoreductase subunit M: KZ686_08670; NADH-quinone oxidoreductase subunit N: nuoN (KZ686_08675).

[Other genes on the map]
* KZ686_11185: NAD(P)/FAD-dependent oxidoreductase [K03885; EC 1.6.5.9]
* KZ686_14625: NAD(P)/FAD-dependent oxidoreductase [K03885; EC 1.6.5.9]
* petA (KZ686_24840): ubiquinol-cytochrome c reductase iron-sulfur subunit [K00411; EC 7.1.1.8]
* petA (KZ686_01990): ubiquinol-cytochrome c reductase iron-sulfur subunit [K00411; EC 7.1.1.8]
* KZ686_01985: cytochrome b [K00412]
* KZ686_01980: cytochrome c1 [K00413]
* KZ686_05570: heme o synthase [K02257; EC 2.5.1.141]
* cyoD (KZ686_18160): cytochrome o ubiquinol oxidase subunit IV [K02300]
* KZ686_20865: cytochrome C oxidase subunit IV family protein [K02277; EC 7.1.1.9]
* KZ686_05545: cytochrome c oxidase subunit 3 [K02276; EC 7.1.1.9]
* KZ686_20855: cytochrome c oxidase subunit 3 [K02276; EC 7.1.1.9]
* KZ686_20860: heme-copper oxidase subunit III family protein [K02276; EC 7.1.1.9]
* ctaD (KZ686_05525): cytochrome c oxidase subunit I [K02274; EC 7.1.1.9]
* ctaD (KZ686_20850): cytochrome c oxidase subunit I [K02274; EC 7.1.1.9]
* coxB (KZ686_05520): cytochrome c oxidase subunit II [K02275; EC 7.1.1.9]
* KZ686_20845: c-type cytochrome [K02275; EC 7.1.1.9]
* KZ686_05535: cytochrome c oxidase assembly protein [K02258]
* KZ686_05565: COX15/CtaA family protein [K02259; EC 1.17.99.9]
* ccoN (KZ686_12910): cytochrome-c oxidase, cbb3-type subunit I [K00404; EC 7.1.1.9]
* KZ686_12900: CcoQ/FixQ family Cbb3-type cytochrome c oxidase assembly chaperone [K00407]
* ccoP (KZ686_12895): cytochrome-c oxidase, cbb3-type subunit III [K00406]
* cyoC (KZ686_18165): cytochrome o ubiquinol oxidase subunit III [K02299]
* cyoB (KZ686_18170): cytochrome o ubiquinol oxidase subunit I [K02298; EC 7.1.1.3]
* cyoA (KZ686_18175): ubiquinol oxidase subunit II [K02297; EC 7.1.1.3]
* KZ686_18425: cytochrome ubiquinol oxidase subunit I [K00425; EC 7.1.1.7]
* KZ686_18430: cytochrome d ubiquinol oxidase subunit II [K00426; EC 7.1.1.7]
* KZ686_02810: c-type cytochrome [K08738]
* atpA (KZ686_03165): F0F1 ATP synthase subunit alpha [K02111; EC 7.1.2.2, 7.2.2.1]
* atpD (KZ686_03155): F0F1 ATP synthase subunit beta [K02112; EC 7.1.2.2, 7.2.2.1]
* atpG (KZ686_03160): F0F1 ATP synthase subunit gamma [K02115]
* KZ686_03170: F0F1 ATP synthase subunit delta [K02113]
* KZ686_03150: F0F1 ATP synthase subunit epsilon [K02114]
* atpB (KZ686_03185): F0F1 ATP synthase subunit A [K02108]
* KZ686_03175: F0F1 ATP synthase subunit B [K02109]
* atpE (KZ686_03180): F0F1 ATP synthase subunit C [K02110]
* ppa (KZ686_14725): inorganic diphosphatase [K01507; EC 3.6.1.1]
* ppk1 (KZ686_13440): polyphosphate kinase 1 [K00937; EC 2.7.4.1]
* ppk2 (KZ686_15060): polyphosphate kinase 2 [K22468; EC 2.7.4.34]

[Modules complete in this genome]
* Fumarate reductase, prokaryotes (M00150)
* NADH:quinone oxidoreductase, prokaryotes (M00144)
* Succinate dehydrogenase, prokaryotes (M00149)
* Cytochrome bc1 complex respiratory unit (M00151)
* Cytochrome c oxidase, prokaryotes (M00155)
* Cytochrome o ubiquinol oxidase (M00417)
* F-type ATPase, prokaryotes and chloroplasts (M00157)
